ornithine-citrulline shuttle

Organism: Zea mays NC358
Source: MaizeGDB_E2P2_NC358 E2P2 pathway table (computationally predicted pathway/genome database)

Reactions in order:
1. ammonium + L-glutamate + ATP => H+ + L-glutamine + ADP + phosphate (EC 6.3.1.2; GLUTAMINESYN-RXN)
   enzyme: glutamine synthetase, encoded by Zm00037ab009440, Zm00037ab047070, Zm00037ab055430, Zm00037ab056910, Zm00037ab059960, Zm00037ab192000, Zm00037ab256770, Zm00037ab403460, Zm00037ab437390
2. 2 ATP + L-glutamine + hydrogen carbonate + H2O => L-glutamate + carbamoyl phosphate + 2 ADP + phosphate + 2 H+ (EC 6.3.5.5; CARBPSYN-RXN)
   enzyme: carbamoyl-phosphate synthase (glutamine-hydrolyzing), encoded by Zm00037ab160910, Zm00037ab190180, Zm00037ab255140, Zm00037ab361140
3. L-ornithine + carbamoyl phosphate <=> H+ + L-citrulline + phosphate (EC 2.1.3.3; ORNCARBAMTRANSFER-RXN)
   enzyme: ornithine carbamoyltransferase, encoded by Zm00037ab126510, Zm00037ab190010, Zm00037ab254900, Zm00037ab364490, Zm00037ab407000, Zm00037ab423750
   follows step 8
4. L-citrulline [in] => L-citrulline [out] (TRANS-RXN-227)
   no enzyme is linked to this step in the database
5. L-citrulline [in] => L-citrulline [out] (TRANS-RXN-228)
   no enzyme is linked to this step in the database
6. H+ + L-citrulline + phosphate => L-ornithine + carbamoyl phosphate (EC 2.1.3.3; RXN-13482)
   no enzyme is linked to this step in the database
7. L-ornithine [in] => L-ornithine [out] (TRANS-RXN-229)
   no enzyme is linked to this step in the database
8. L-ornithine [in] => L-ornithine [out] (TRANS-RXN-230)
   no enzyme is linked to this step in the database
9. carbamoyl phosphate + ADP + H2O + H+ <=> ammonium + hydrogen carbonate + ATP (EC 2.7.2.2; CARBAMATE-KINASE-RXN)
   no enzyme is linked to this step in the database
   follows step 6

Genes (19): Zm00037ab009440, Zm00037ab047070, Zm00037ab055430, Zm00037ab056910, Zm00037ab059960, Zm00037ab192000, Zm00037ab256770, Zm00037ab403460, Zm00037ab437390, Zm00037ab160910, Zm00037ab190180, Zm00037ab255140, Zm00037ab361140, Zm00037ab126510, Zm00037ab190010, Zm00037ab254900, Zm00037ab364490, Zm00037ab407000, Zm00037ab423750

Identifier: PWY-7060
Pathway class: Photosynthesis
Linked pathways: CO2 -> Calvin-Benson-Bassham cycle

Summary (from the reference record of this pathway):
In plants photorespiratory glycine oxidation in leaf mitochondria yields ammonia in large amounts. The excessive amount of cytotoxic ammonia inside mitochondria is refixed into glutamate in the chloroplasts [PMID 19555410] since the critical enzyme glutamate synthase (GOGAT) is exclusively located in the chloroplasts. However our knowledge about how ammonia is shuffled from mitochondria into chloroplasts is incomplete. The original thoughts are that ammonia itself is either actively or passively transported into chloroplasts and it is in the chloroplasts where ammonia is refixed. Two other proposals emerged since the discovery of a mitochondrial localized glutamine synthase which suggested that ammonia is refixed into glutamine within mitochondria [PMID 15273293] and transported, in the form of either glutamine [PMID 16143558] or citrulline [PMID 15273293, 8278506] into chloroplasts thereafter. In the form of citrulline, the ornithine-citrulline shuttle not only transfers ammonia from mitochondria to chloroplasts, it also simultaneously transfers one molecule of CO2 that is released from photorespiration back into chloroplasts for refixation. However, this proposed dual-functional shuttle comes with an energy cost. Comparing to the conventional proposal of direct ammonia transfer, it would consume two additional molecules of ATP. On the other hand, the glutamine-glutamate shuttle although only transfers ammonia would not cost any additional energy [PMID 16143558]. Up to date, there is not enough evidence to distinguish which one(s) of the three scenarios operate in vivo.
